D-alanine biosynthesis in Vibrio ezurae NBRC 102218

Class: Amino-acid biosynthesis. Proteins placed by automatic annotation (unreviewed entries).

Sub-pathway: D-alanine from L-alanine
Step 1 of 1: alanine racemase (EC 5.1.1.1). Genes: alr (VEZ01S_56_00230, U3CUC6)
  L-alanine = D-alanine [RHEA:20249]
